# Nutrient uptake > metal homeostasis > iron > chelation-based strategy uptake > phytosiderophore biosynthesis > mugineic acid 3-dioxygenase

Organism: Oropetium thomaeum
Source: MapMan bin assignment (PLAZA 5.0)

Genes assigned to this bin (2):
- Ot_Chr6_gn36699
- Ot_Chr7_g09540

Identifier: 25.4.2.2.1.4
Parent bin: Nutrient uptake > metal homeostasis > iron > chelation-based strategy uptake > phytosiderophore biosynthesis
